Organism: Tyrannus savana. Proteins placed by automatic annotation (unreviewed entries).

Other members. Genes: Fads1_1 (TYRSAV_R09379, A0A7L0XTL4)

Pathway: polyunsaturated fatty acid biosynthesis (lipid metabolism) in Tyrannus savana.
